16bestgem Pythium ultimum: (4Z,7Z,10Z,13Z,16Z)-docosapentaenoate biosynthesis (6-desaturase)
Organism: Globisporangium ultimum
9 reactions and 18 genes.

1. RXN-16112
   (7Z,10Z,13Z,16Z)-3-oxodocosatetraenoyl-CoA + NADPH + H+ → (3R,7Z,10Z,13Z,16Z)-3-hydroxydocosatetraenoyl-CoA + NADP+  (cytosol)
   Genes: (PYU1_T004641 and PYU1_T004642 and PYU1_T004640) or (PYU1_T012767)

2. RXN-16113
   (3R,7Z,10Z,13Z,16Z)-3-hydroxydocosatetraenoyl-CoA → (2E,7Z,10Z,13Z,16Z)-docosapentaenoyl-CoA + H2O  (cytosol)
   Genes: PYU1_T014262

3. RXN-16114
   (2E,7Z,10Z,13Z,16Z)-docosapentaenoyl-CoA + NADPH + H+ → adrenoyl-CoA + NADP+  (cytosol)
   Genes: (PYU1_T012420) or (PYU1_T011497)

4. RXN-17109
   (9Z,12Z,15Z,18Z)-3-oxotetracosatetraenoyl-CoA + NADPH + H+ → (3R,9Z,12Z,15Z,18Z)-3-hydroxytetracosatetraenoyl-CoA + NADP+  (cytosol)
   Genes: (PYU1_T004641 and PYU1_T004642 and PYU1_T004640) or (PYU1_T012767)

5. RXN-17110
   (3R,9Z,12Z,15Z,18Z)-3-hydroxytetracosatetraenoyl-CoA → (2E,9Z,12Z,15Z,18Z)-tetracosapentaenoyl-CoA + H2O  (cytosol)
   Genes: PYU1_T014262

6. RXN-17111
   (2E,9Z,12Z,15Z,18Z)-tetracosapentaenoyl-CoA + NADPH + H+ → (9Z,12Z,15Z,18Z)-tetracosatetraenoyl-CoA + NADP+  (cytosol)
   Genes: (PYU1_T012420) or (PYU1_T011497)

7. RXN-17113
   (6Z,9Z,12Z,15Z,18Z)-tetracosapentaenoyl-CoA + dioxygen → (2E,6Z,9Z,12Z,15Z,18Z)-tetracosahexaenoyl-CoA + hydrogen peroxide  (cytosol)
   Genes: (PYU1_T005215) or (PYU1_T011174)

8. RXN-17114
   (2E,6Z,9Z,12Z,15Z,18Z)-tetracosahexaenoyl-CoA + H2O → (3S,6Z,9Z,12Z,15Z,18Z)-3-hydroxytetracosapentaenoyl-CoA  (cytosol)
   Genes: (PYU1_T006826) or (PYU1_T013722) or (PYU1_T013640 and PYU1_T013639) or (PYU1_T014816) or (PYU1_T012895) or (PYU1_T001827) or (PYU1_T008406)

9. rxn07743
   coenzyme A + (6Z,9Z,12Z,15Z,18Z)-3-oxotetracosapentaenoyl-CoA → (4Z,7Z,10Z,13Z,16Z)-docosapentaenoyl-CoA + acetyl-CoA  (cytosol)
   Genes: (PYU1_T011174) or (PYU1_T011370) or (PYU1_T013722) or (PYU1_T014816)

Genes: PYU1_T004641, PYU1_T004642, PYU1_T004640, PYU1_T012767, PYU1_T014262, PYU1_T012420, PYU1_T011497, PYU1_T005215, PYU1_T011174, PYU1_T006826, PYU1_T013722, PYU1_T013640, PYU1_T013639, PYU1_T014816, PYU1_T012895, PYU1_T001827, PYU1_T008406, PYU1_T011370